Organism: Phialophora macrospora. Proteins placed by automatic annotation (unreviewed entries).

Sub-pathway: L-valine from pyruvate
Step 1 of 4: acetolactate synthase (EC 2.2.1.6). Genes: PV04_08268 (A0A0D2CLF4)
  2 pyruvate + H(+) = (2S)-2-acetolactate + CO2 [RHEA:25249]
Step 2 of 4: ketol-acid reductoisomerase (NADP(+)) (EC 1.1.1.86); ketol-acid reductoisomerase [NAD(P)(+)] (EC 1.1.1.383). Genes: PV04_05110 (A0A0D2E4D6)
  (2R)-2,3-dihydroxy-3-methylbutanoate + NADP(+) = (2S)-2-acetolactate + NADPH + H(+) [RHEA:22068]
  (2R,3R)-2,3-dihydroxy-3-methylpentanoate + NADP(+) = (S)-2-ethyl-2-hydroxy-3-oxobutanoate + NADPH + H(+) [RHEA:13493]
Step 3 of 4: dihydroxy-acid dehydratase (EC 4.2.1.9). Genes: PV04_04680 (A0A0D2FKV3)
  (2R)-2,3-dihydroxy-3-methylbutanoate = 3-methyl-2-oxobutanoate + H2O [RHEA:24809]
  (2R,3R)-2,3-dihydroxy-3-methylpentanoate = (S)-3-methyl-2-oxopentanoate + H2O [RHEA:27694]
Step 3 of 4: dihydroxy-acid dehydratase (EC 4.2.1.9). Genes: PV04_05543 (A0A0D2CWX8)
  (2R,3R)-2,3-dihydroxy-3-methylpentanoate = (S)-3-methyl-2-oxopentanoate + H2O [RHEA:27694]
  (2R)-2,3-dihydroxy-3-methylbutanoate = 3-methyl-2-oxobutanoate + H2O [RHEA:24809]

Not placed at a step:
Other members. Genes: PV04_03840 (A0A0D2FYZ1)

Pathway: L-valine biosynthesis (amino-acid biosynthesis) in Phialophora macrospora.
